1-deoxy-D-xylulose 5-phosphate biosynthesis in Acetomicrobium thermoterrenum DSM 13490

Class: Metabolic intermediate biosynthesis. Proteins placed by automatic annotation (unreviewed entries).

Sub-pathway: 1-deoxy-D-xylulose 5-phosphate from D-glyceraldehyde 3-phosphate and pyruvate
Step 1 of 1: 1-deoxy-D-xylulose-5-phosphate synthase (EC 2.2.1.7). Genes: dxs (SAMN03080603_00802, A0A1H3ETC5)
  D-glyceraldehyde 3-phosphate + pyruvate + H(+) = 1-deoxy-D-xylulose 5-phosphate + CO2 [RHEA:12605]
